Organism: Fragaria vesca
Source: PlantRegMap (part 1 of 5)
Method: promoter scan with the factor's binding motif, no further support

Genes with the motif in their promoter (5707):
gene12391-v1.0-hybrid, gene26048-v1.0-hybrid, gene11431-v1.0-hybrid, gene22242-v1.0-hybrid, gene29593-v1.0-hybrid, gene25586-v1.0-hybrid, gene12192-v1.0-hybrid, gene01741-v1.0-hybrid, gene20625-v1.0-hybrid, gene31256-v1.0-hybrid, gene30710-v1.0-hybrid, gene32662-v1.0-hybrid, gene13173-v1.0-hybrid, gene11382-v1.0-hybrid, gene29742-v1.0-hybrid, gene22402-v1.0-hybrid, gene04431-v1.0-hybrid, gene07679-v1.0-hybrid, gene27202-v1.0-hybrid, gene14337-v1.0-hybrid, gene28616-v1.0-hybrid, gene10107-v1.0-hybrid, gene06513-v1.0-hybrid, gene34478-v1.0-hybrid, gene20862-v1.0-hybrid,
gene14422-v1.0-hybrid, gene08640-v1.0-hybrid, gene30858-v1.0-hybrid, gene02180-v1.0-hybrid, gene01166-v1.0-hybrid, gene30342-v1.0-hybrid, gene21658-v1.0-hybrid, gene14524-v1.0-hybrid, gene22534-v1.0-hybrid, gene11798-v1.0-hybrid, gene08474-v1.0-hybrid, gene31557-v1.0-hybrid, gene16007-v1.0-hybrid, gene29671-v1.0-hybrid, gene34652-v1.0-hybrid, gene09328-v1.0-hybrid, gene27383-v1.0-hybrid, gene18541-v1.0-hybrid, gene21588-v1.0-hybrid, gene12264-v1.0-hybrid, gene33885-v1.0-hybrid, gene16460-v1.0-hybrid, gene35169-v1.0-hybrid, gene31224-v1.0-hybrid, gene21942-v1.0-hybrid,
gene08902-v1.0-hybrid, gene25484-v1.0-hybrid, gene26385-v1.0-hybrid, gene20587-v1.0-hybrid, gene00543-v1.0-hybrid, gene31305-v1.0-hybrid, gene00157-v1.0-hybrid, gene17355-v1.0-hybrid, gene10191-v1.0-hybrid, gene07556-v1.0-hybrid, gene12146-v1.0-hybrid, gene10693-v1.0-hybrid, gene27538-v1.0-hybrid, gene12038-v1.0-hybrid, gene34812-v1.0-hybrid, gene06386-v1.0-hybrid, gene09581-v1.0-hybrid, gene16300-v1.0-hybrid, gene05183-v1.0-hybrid, gene05330-v1.0-hybrid, gene04815-v1.0-hybrid, gene31833-v1.0-hybrid, gene28762-v1.0-hybrid, gene21565-v1.0-hybrid, gene03633-v1.0-hybrid,
gene27117-v1.0-hybrid, gene21755-v1.0-hybrid, gene10703-v1.0-hybrid, gene20979-v1.0-hybrid, gene17612-v1.0-hybrid, gene11065-v1.0-hybrid, gene30709-v1.0-hybrid, gene31664-v1.0-hybrid, gene21700-v1.0-hybrid, gene13545-v1.0-hybrid, gene28437-v1.0-hybrid, gene24567-v1.0-hybrid, gene09700-v1.0-hybrid, gene30019-v1.0-hybrid, gene27732-v1.0-hybrid, gene14718-v1.0-hybrid, gene08984-v1.0-hybrid, gene15167-v1.0-hybrid, gene12879-v1.0-hybrid, gene31573-v1.0-hybrid, gene09718-v1.0-hybrid, gene19798-v1.0-hybrid, gene28372-v1.0-hybrid, gene07891-v1.0-hybrid, gene34236-v1.0-hybrid,
gene14174-v1.0-hybrid, gene23976-v1.0-hybrid, gene26978-v1.0-hybrid, gene35089-v1.0-hybrid, gene08531-v1.0-hybrid, gene31055-v1.0-hybrid, gene17279-v1.0-hybrid, gene30704-v1.0-hybrid, gene27796-v1.0-hybrid, gene11328-v1.0-hybrid, gene25197-v1.0-hybrid, gene27813-v1.0-hybrid, gene11426-v1.0-hybrid, gene14892-v1.0-hybrid, gene00974-v1.0-hybrid, gene30626-v1.0-hybrid, gene29552-v1.0-hybrid, gene32215-v1.0-hybrid, gene08980-v1.0-hybrid, gene32685-v1.0-hybrid, gene22178-v1.0-hybrid, gene11487-v1.0-hybrid, gene04793-v1.0-hybrid, gene11801-v1.0-hybrid, gene12433-v1.0-hybrid,
gene27509-v1.0-hybrid, gene20683-v1.0-hybrid, gene25989-v1.0-hybrid, gene23921-v1.0-hybrid, gene25187-v1.0-hybrid, gene29878-v1.0-hybrid, gene21695-v1.0-hybrid, gene01184-v1.0-hybrid, gene16219-v1.0-hybrid, gene03769-v1.0-hybrid, gene07518-v1.0-hybrid, gene02365-v1.0-hybrid, gene15011-v1.0-hybrid, gene12167-v1.0-hybrid, gene31812-v1.0-hybrid, gene21864-v1.0-hybrid, gene27925-v1.0-hybrid, gene30837-v1.0-hybrid, gene10518-v1.0-hybrid, gene03935-v1.0-hybrid, gene05584-v1.0-hybrid, gene34166-v1.0-hybrid, gene15072-v1.0-hybrid, gene07712-v1.0-hybrid, gene08290-v1.0-hybrid,
gene16513-v1.0-hybrid, gene31060-v1.0-hybrid, gene30739-v1.0-hybrid, gene23257-v1.0-hybrid, gene09120-v1.0-hybrid, gene07920-v1.0-hybrid, gene20240-v1.0-hybrid, gene00792-v1.0-hybrid, gene10222-v1.0-hybrid, gene08554-v1.0-hybrid, gene04809-v1.0-hybrid, gene28516-v1.0-hybrid, gene06508-v1.0-hybrid, gene04386-v1.0-hybrid, gene29100-v1.0-hybrid, gene10357-v1.0-hybrid, gene06125-v1.0-hybrid, gene32122-v1.0-hybrid, gene00819-v1.0-hybrid, gene19572-v1.0-hybrid, gene00915-v1.0-hybrid, gene15506-v1.0-hybrid, gene03252-v1.0-hybrid, gene19715-v1.0-hybrid, gene12492-v1.0-hybrid,
gene32175-v1.0-hybrid, gene29499-v1.0-hybrid, gene03612-v1.0-hybrid, gene23281-v1.0-hybrid, gene08760-v1.0-hybrid, gene20818-v1.0-hybrid, gene12400-v1.0-hybrid, gene05735-v1.0-hybrid, gene18200-v1.0-hybrid, gene16813-v1.0-hybrid, gene29588-v1.0-hybrid, gene02102-v1.0-hybrid, gene05237-v1.0-hybrid, gene28183-v1.0-hybrid, gene28036-v1.0-hybrid, gene04304-v1.0-hybrid, gene12720-v1.0-hybrid, gene02432-v1.0-hybrid, gene34452-v1.0-hybrid, gene10181-v1.0-hybrid, gene15700-v1.0-hybrid, gene13831-v1.0-hybrid, gene20845-v1.0-hybrid, gene16982-v1.0-hybrid, gene11238-v1.0-hybrid,
gene08190-v1.0-hybrid, gene13257-v1.0-hybrid, gene11869-v1.0-hybrid, gene34077-v1.0-hybrid, gene24600-v1.0-hybrid, gene30612-v1.0-hybrid, gene07690-v1.0-hybrid, gene18270-v1.0-hybrid, gene22221-v1.0-hybrid, gene01452-v1.0-hybrid, gene10456-v1.0-hybrid, gene05505-v1.0-hybrid, gene03719-v1.0-hybrid, gene06582-v1.0-hybrid, gene01479-v1.0-hybrid, gene17710-v1.0-hybrid, gene32637-v1.0-hybrid, gene28459-v1.0-hybrid, gene12203-v1.0-hybrid, gene05428-v1.0-hybrid, gene29919-v1.0-hybrid, gene17280-v1.0-hybrid, gene01586-v1.0-hybrid, gene07711-v1.0-hybrid, gene30018-v1.0-hybrid,
gene31190-v1.0-hybrid, gene06577-v1.0-hybrid, gene21353-v1.0-hybrid, gene08180-v1.0-hybrid, gene20455-v1.0-hybrid, gene14405-v1.0-hybrid, gene29754-v1.0-hybrid, gene12540-v1.0-hybrid, gene10839-v1.0-hybrid, gene02004-v1.0-hybrid, gene12415-v1.0-hybrid, gene25523-v1.0-hybrid, gene28812-v1.0-hybrid, gene02285-v1.0-hybrid, gene09039-v1.0-hybrid, gene07708-v1.0-hybrid, gene01837-v1.0-hybrid, gene15198-v1.0-hybrid, gene10908-v1.0-hybrid, gene06103-v1.0-hybrid, gene13047-v1.0-hybrid, gene07815-v1.0-hybrid, gene19082-v1.0-hybrid, gene11689-v1.0-hybrid, gene25100-v1.0-hybrid,
gene01120-v1.0-hybrid, gene04557-v1.0-hybrid, gene31695-v1.0-hybrid, gene18778-v1.0-hybrid, gene11235-v1.0-hybrid, gene12509-v1.0-hybrid, gene06758-v1.0-hybrid, gene10891-v1.0-hybrid, gene03449-v1.0-hybrid, gene10368-v1.0-hybrid, gene02684-v1.0-hybrid, gene31886-v1.0-hybrid, gene11792-v1.0-hybrid, gene18510-v1.0-hybrid, gene28947-v1.0-hybrid, gene26603-v1.0-hybrid, gene17719-v1.0-hybrid, gene32531-v1.0-hybrid, gene10026-v1.0-hybrid, gene16458-v1.0-hybrid, gene05315-v1.0-hybrid, gene18670-v1.0-hybrid, gene03754-v1.0-hybrid, gene34368-v1.0-hybrid, gene06076-v1.0-hybrid,
gene03321-v1.0-hybrid, gene01638-v1.0-hybrid, gene08365-v1.0-hybrid, gene29085-v1.0-hybrid, gene29598-v1.0-hybrid, gene14749-v1.0-hybrid, gene05786-v1.0-hybrid, gene33954-v1.0-hybrid, gene19027-v1.0-hybrid, gene29497-v1.0-hybrid, gene26518-v1.0-hybrid, gene16209-v1.0-hybrid, gene07890-v1.0-hybrid, gene30468-v1.0-hybrid, gene22290-v1.0-hybrid, gene16774-v1.0-hybrid, gene10979-v1.0-hybrid, gene30957-v1.0-hybrid, gene13971-v1.0-hybrid, gene11039-v1.0-hybrid, gene23926-v1.0-hybrid, gene02597-v1.0-hybrid, gene28704-v1.0-hybrid, gene10272-v1.0-hybrid, gene12211-v1.0-hybrid,
gene27496-v1.0-hybrid, gene01409-v1.0-hybrid, gene17993-v1.0-hybrid, gene02572-v1.0-hybrid, gene01102-v1.0-hybrid, gene19837-v1.0-hybrid, gene19490-v1.0-hybrid, gene14011-v1.0-hybrid, gene08119-v1.0-hybrid, gene15010-v1.0-hybrid, gene29400-v1.0-hybrid, gene24169-v1.0-hybrid, gene12095-v1.0-hybrid, gene34206-v1.0-hybrid, gene18382-v1.0-hybrid, gene30091-v1.0-hybrid, gene32526-v1.0-hybrid, gene18229-v1.0-hybrid, gene22394-v1.0-hybrid, gene22683-v1.0-hybrid, gene12734-v1.0-hybrid, gene31970-v1.0-hybrid, gene16789-v1.0-hybrid, gene31759-v1.0-hybrid, gene28651-v1.0-hybrid,
gene05154-v1.0-hybrid, gene13096-v1.0-hybrid, gene27963-v1.0-hybrid, gene14102-v1.0-hybrid, gene04392-v1.0-hybrid, gene15239-v1.0-hybrid, gene00327-v1.0-hybrid, gene08179-v1.0-hybrid, gene24781-v1.0-hybrid, gene03213-v1.0-hybrid, gene26194-v1.0-hybrid, gene28001-v1.0-hybrid, gene07978-v1.0-hybrid, gene15208-v1.0-hybrid, gene14736-v1.0-hybrid, gene07442-v1.0-hybrid, gene15535-v1.0-hybrid, gene23251-v1.0-hybrid, gene08868-v1.0-hybrid, gene17340-v1.0-hybrid, gene03689-v1.0-hybrid, gene29098-v1.0-hybrid, gene07654-v1.0-hybrid, gene32206-v1.0-hybrid, gene01205-v1.0-hybrid,
gene34889-v1.0-hybrid, gene05275-v1.0-hybrid, gene12783-v1.0-hybrid, gene15079-v1.0-hybrid, gene05012-v1.0-hybrid, gene23670-v1.0-hybrid, gene30149-v1.0-hybrid, gene12630-v1.0-hybrid, gene18409-v1.0-hybrid, gene29682-v1.0-hybrid, gene32061-v1.0-hybrid, gene09811-v1.0-hybrid, gene23800-v1.0-hybrid, gene01872-v1.0-hybrid, gene30469-v1.0-hybrid, gene09698-v1.0-hybrid, gene20159-v1.0-hybrid, gene07947-v1.0-hybrid, gene11844-v1.0-hybrid, gene03690-v1.0-hybrid, gene25478-v1.0-hybrid, gene12244-v1.0-hybrid, gene29573-v1.0-hybrid, gene09986-v1.0-hybrid, gene11644-v1.0-hybrid,
gene18983-v1.0-hybrid, gene34096-v1.0-hybrid, gene27231-v1.0-hybrid, gene28809-v1.0-hybrid, gene13136-v1.0-hybrid, gene34089-v1.0-hybrid, gene19865-v1.0-hybrid, gene31621-v1.0-hybrid, gene23749-v1.0-hybrid, gene27323-v1.0-hybrid, gene20075-v1.0-hybrid, gene11846-v1.0-hybrid, gene19475-v1.0-hybrid, gene13755-v1.0-hybrid, gene18820-v1.0-hybrid, gene08642-v1.0-hybrid, gene05922-v1.0-hybrid, gene32236-v1.0-hybrid, gene29933-v1.0-hybrid, gene04567-v1.0-hybrid, gene27473-v1.0-hybrid, gene16031-v1.0-hybrid, gene19469-v1.0-hybrid, gene13065-v1.0-hybrid, gene30744-v1.0-hybrid,
gene16815-v1.0-hybrid, gene00741-v1.0-hybrid, gene16435-v1.0-hybrid, gene02361-v1.0-hybrid, gene21471-v1.0-hybrid, gene09412-v1.0-hybrid, gene00825-v1.0-hybrid, gene28348-v1.0-hybrid, gene27285-v1.0-hybrid, gene23901-v1.0-hybrid, gene22530-v1.0-hybrid, gene10457-v1.0-hybrid, gene01535-v1.0-hybrid, gene23879-v1.0-hybrid, gene15017-v1.0-hybrid, gene19682-v1.0-hybrid, gene34654-v1.0-hybrid, gene28307-v1.0-hybrid, gene09223-v1.0-hybrid, gene27065-v1.0-hybrid, gene13865-v1.0-hybrid, gene00215-v1.0-hybrid, gene13808-v1.0-hybrid, gene29636-v1.0-hybrid, gene13768-v1.0-hybrid,
gene15042-v1.0-hybrid, gene31172-v1.0-hybrid, gene11552-v1.0-hybrid, gene20951-v1.0-hybrid, gene18060-v1.0-hybrid, gene15579-v1.0-hybrid, gene26313-v1.0-hybrid, gene09626-v1.0-hybrid, gene14680-v1.0-hybrid, gene01689-v1.0-hybrid, gene30502-v1.0-hybrid, gene31665-v1.0-hybrid, gene10957-v1.0-hybrid, gene10806-v1.0-hybrid, gene12678-v1.0-hybrid, gene20577-v1.0-hybrid, gene02320-v1.0-hybrid, gene26110-v1.0-hybrid, gene25292-v1.0-hybrid, gene21986-v1.0-hybrid, gene16635-v1.0-hybrid, gene21777-v1.0-hybrid, gene15776-v1.0-hybrid, gene12845-v1.0-hybrid, gene30290-v1.0-hybrid,
gene23619-v1.0-hybrid, gene16619-v1.0-hybrid, gene22471-v1.0-hybrid, gene02228-v1.0-hybrid, gene14559-v1.0-hybrid, gene23996-v1.0-hybrid, gene14757-v1.0-hybrid, gene09566-v1.0-hybrid, gene18360-v1.0-hybrid, gene06525-v1.0-hybrid, gene17559-v1.0-hybrid, gene30721-v1.0-hybrid, gene22134-v1.0-hybrid, gene06790-v1.0-hybrid, gene30094-v1.0-hybrid, gene35012-v1.0-hybrid, gene12363-v1.0-hybrid, gene26552-v1.0-hybrid, gene21615-v1.0-hybrid, gene13312-v1.0-hybrid, gene20572-v1.0-hybrid, gene01649-v1.0-hybrid, gene11384-v1.0-hybrid, gene28631-v1.0-hybrid, gene34066-v1.0-hybrid,
gene09584-v1.0-hybrid, gene19989-v1.0-hybrid, gene22271-v1.0-hybrid, gene31304-v1.0-hybrid, gene16634-v1.0-hybrid, gene08810-v1.0-hybrid, gene08364-v1.0-hybrid, gene09713-v1.0-hybrid, gene06381-v1.0-hybrid, gene26863-v1.0-hybrid, gene27560-v1.0-hybrid, gene13149-v1.0-hybrid, gene17795-v1.0-hybrid, gene16260-v1.0-hybrid, gene23102-v1.0-hybrid, gene09248-v1.0-hybrid, gene02556-v1.0-hybrid, gene12121-v1.0-hybrid, gene08999-v1.0-hybrid, gene09844-v1.0-hybrid, gene32014-v1.0-hybrid, gene32620-v1.0-hybrid, gene21555-v1.0-hybrid, gene00239-v1.0-hybrid, gene27599-v1.0-hybrid,
gene27722-v1.0-hybrid, gene16866-v1.0-hybrid, gene04319-v1.0-hybrid, gene25921-v1.0-hybrid, gene29865-v1.0-hybrid, gene11973-v1.0-hybrid, gene31059-v1.0-hybrid, gene24665-v1.0-hybrid, gene23428-v1.0-hybrid, gene22057-v1.0-hybrid, gene24827-v1.0-hybrid, gene27092-v1.0-hybrid, gene19694-v1.0-hybrid, gene15288-v1.0-hybrid, gene29970-v1.0-hybrid, gene15647-v1.0-hybrid, gene34861-v1.0-hybrid, gene34254-v1.0-hybrid, gene16039-v1.0-hybrid, gene20901-v1.0-hybrid, gene11353-v1.0-hybrid, gene16988-v1.0-hybrid, gene19949-v1.0-hybrid, gene10429-v1.0-hybrid, gene26365-v1.0-hybrid,
gene18765-v1.0-hybrid, gene15984-v1.0-hybrid, gene21487-v1.0-hybrid, gene20535-v1.0-hybrid, gene06038-v1.0-hybrid, gene06616-v1.0-hybrid, gene17602-v1.0-hybrid, gene01539-v1.0-hybrid, gene20203-v1.0-hybrid, gene17720-v1.0-hybrid, gene00310-v1.0-hybrid, gene03790-v1.0-hybrid, gene00526-v1.0-hybrid, gene10373-v1.0-hybrid, gene03380-v1.0-hybrid, gene31410-v1.0-hybrid, gene30773-v1.0-hybrid, gene01371-v1.0-hybrid, gene02326-v1.0-hybrid, gene31584-v1.0-hybrid, gene07557-v1.0-hybrid, gene32549-v1.0-hybrid, gene20742-v1.0-hybrid, gene27876-v1.0-hybrid, gene30691-v1.0-hybrid,
gene26389-v1.0-hybrid, gene24248-v1.0-hybrid, gene10234-v1.0-hybrid, gene05267-v1.0-hybrid, gene00742-v1.0-hybrid, gene01981-v1.0-hybrid, gene25595-v1.0-hybrid, gene01107-v1.0-hybrid, gene15909-v1.0-hybrid, gene21820-v1.0-hybrid, gene31552-v1.0-hybrid, gene29783-v1.0-hybrid, gene26965-v1.0-hybrid, gene29026-v1.0-hybrid, gene26895-v1.0-hybrid, gene16953-v1.0-hybrid, gene24064-v1.0-hybrid, gene10157-v1.0-hybrid, gene24918-v1.0-hybrid, gene09962-v1.0-hybrid, gene19886-v1.0-hybrid, gene11639-v1.0-hybrid, gene08460-v1.0-hybrid, gene16851-v1.0-hybrid, gene14334-v1.0-hybrid,
gene14066-v1.0-hybrid, gene26111-v1.0-hybrid, gene13306-v1.0-hybrid, gene07829-v1.0-hybrid, gene24363-v1.0-hybrid, gene13421-v1.0-hybrid, gene29906-v1.0-hybrid, gene15953-v1.0-hybrid, gene11879-v1.0-hybrid, gene17310-v1.0-hybrid, gene31048-v1.0-hybrid, gene22431-v1.0-hybrid, gene01174-v1.0-hybrid, gene30336-v1.0-hybrid, gene14832-v1.0-hybrid, gene07512-v1.0-hybrid, gene15296-v1.0-hybrid, gene32104-v1.0-hybrid, gene12288-v1.0-hybrid, gene29893-v1.0-hybrid, gene19848-v1.0-hybrid, gene16424-v1.0-hybrid, gene19630-v1.0-hybrid, gene07413-v1.0-hybrid, gene28533-v1.0-hybrid,
gene11546-v1.0-hybrid, gene17055-v1.0-hybrid, gene28051-v1.0-hybrid, gene06016-v1.0-hybrid, gene29780-v1.0-hybrid, gene21538-v1.0-hybrid, gene20146-v1.0-hybrid, gene16177-v1.0-hybrid, gene26731-v1.0-hybrid, gene09187-v1.0-hybrid, gene20917-v1.0-hybrid, gene05207-v1.0-hybrid, gene20401-v1.0-hybrid, gene05867-v1.0-hybrid, gene22383-v1.0-hybrid, gene23305-v1.0-hybrid, gene09577-v1.0-hybrid, gene09218-v1.0-hybrid, gene17865-v1.0-hybrid, gene25536-v1.0-hybrid, gene27546-v1.0-hybrid, gene27829-v1.0-hybrid, gene18587-v1.0-hybrid, gene22511-v1.0-hybrid, gene29311-v1.0-hybrid,
gene02714-v1.0-hybrid, gene31124-v1.0-hybrid, gene30958-v1.0-hybrid, gene08488-v1.0-hybrid, gene23111-v1.0-hybrid, gene10376-v1.0-hybrid, gene09625-v1.0-hybrid, gene20470-v1.0-hybrid, gene27458-v1.0-hybrid, gene15197-v1.0-hybrid, gene27614-v1.0-hybrid, gene24605-v1.0-hybrid, gene21208-v1.0-hybrid, gene20379-v1.0-hybrid, gene13059-v1.0-hybrid, gene13336-v1.0-hybrid, gene35088-v1.0-hybrid, gene29338-v1.0-hybrid, gene28781-v1.0-hybrid, gene18431-v1.0-hybrid, gene05582-v1.0-hybrid, gene20567-v1.0-hybrid, gene30100-v1.0-hybrid, gene02420-v1.0-hybrid, gene15702-v1.0-hybrid,
gene30255-v1.0-hybrid, gene08440-v1.0-hybrid, gene05539-v1.0-hybrid, gene05967-v1.0-hybrid, gene17311-v1.0-hybrid, gene13502-v1.0-hybrid, gene19817-v1.0-hybrid, gene02463-v1.0-hybrid, gene31637-v1.0-hybrid, gene21207-v1.0-hybrid, gene30537-v1.0-hybrid, gene28028-v1.0-hybrid, gene08396-v1.0-hybrid, gene16070-v1.0-hybrid, gene21867-v1.0-hybrid, gene22975-v1.0-hybrid, gene17187-v1.0-hybrid, gene32461-v1.0-hybrid, gene27684-v1.0-hybrid, gene22659-v1.0-hybrid, gene01835-v1.0-hybrid, gene05549-v1.0-hybrid, gene23386-v1.0-hybrid, gene09416-v1.0-hybrid, gene01366-v1.0-hybrid,
gene25818-v1.0-hybrid, gene21839-v1.0-hybrid, gene12390-v1.0-hybrid, gene05421-v1.0-hybrid, gene28709-v1.0-hybrid, gene08713-v1.0-hybrid, gene14618-v1.0-hybrid, gene13612-v1.0-hybrid, gene01938-v1.0-hybrid, gene26057-v1.0-hybrid, gene19253-v1.0-hybrid, gene03694-v1.0-hybrid, gene17585-v1.0-hybrid, gene20877-v1.0-hybrid, gene03300-v1.0-hybrid, gene08131-v1.0-hybrid, gene20508-v1.0-hybrid, gene16709-v1.0-hybrid, gene25865-v1.0-hybrid, gene13358-v1.0-hybrid, gene31023-v1.0-hybrid, gene32030-v1.0-hybrid, gene21901-v1.0-hybrid, gene12883-v1.0-hybrid, gene07764-v1.0-hybrid,
gene23249-v1.0-hybrid, gene00458-v1.0-hybrid, gene20050-v1.0-hybrid, gene14878-v1.0-hybrid, gene27234-v1.0-hybrid, gene01153-v1.0-hybrid, gene31916-v1.0-hybrid, gene32024-v1.0-hybrid, gene01947-v1.0-hybrid, gene02615-v1.0-hybrid, gene29664-v1.0-hybrid, gene04883-v1.0-hybrid, gene34753-v1.0-hybrid, gene21510-v1.0-hybrid, gene24029-v1.0-hybrid, gene06896-v1.0-hybrid, gene29107-v1.0-hybrid, gene25524-v1.0-hybrid, gene17805-v1.0-hybrid, gene06545-v1.0-hybrid, gene01627-v1.0-hybrid, gene04227-v1.0-hybrid, gene32106-v1.0-hybrid, gene25592-v1.0-hybrid, gene30439-v1.0-hybrid,
gene17916-v1.0-hybrid, gene13753-v1.0-hybrid, gene15587-v1.0-hybrid, gene12185-v1.0-hybrid, gene03496-v1.0-hybrid, gene17589-v1.0-hybrid, gene10702-v1.0-hybrid, gene23775-v1.0-hybrid, gene12028-v1.0-hybrid, gene15004-v1.0-hybrid, gene04454-v1.0-hybrid, gene08431-v1.0-hybrid, gene32110-v1.0-hybrid, gene34641-v1.0-hybrid, gene02418-v1.0-hybrid, gene29940-v1.0-hybrid, gene22455-v1.0-hybrid, gene03377-v1.0-hybrid, gene01236-v1.0-hybrid, gene17162-v1.0-hybrid, gene05485-v1.0-hybrid, gene26857-v1.0-hybrid, gene27961-v1.0-hybrid, gene26672-v1.0-hybrid, gene02403-v1.0-hybrid,
gene13633-v1.0-hybrid, gene26519-v1.0-hybrid, gene10243-v1.0-hybrid, gene26005-v1.0-hybrid, gene05834-v1.0-hybrid, gene12019-v1.0-hybrid, gene21336-v1.0-hybrid, gene02395-v1.0-hybrid, gene20609-v1.0-hybrid, gene12969-v1.0-hybrid, gene30797-v1.0-hybrid, gene12611-v1.0-hybrid, gene11696-v1.0-hybrid, gene25596-v1.0-hybrid, gene00176-v1.0-hybrid, gene25079-v1.0-hybrid, gene22605-v1.0-hybrid, gene27089-v1.0-hybrid, gene09772-v1.0-hybrid, gene18359-v1.0-hybrid, gene12336-v1.0-hybrid, gene04380-v1.0-hybrid, gene30006-v1.0-hybrid, gene25539-v1.0-hybrid, gene03410-v1.0-hybrid,
gene17341-v1.0-hybrid, gene22986-v1.0-hybrid, gene10745-v1.0-hybrid, gene28810-v1.0-hybrid, gene30498-v1.0-hybrid, gene25362-v1.0-hybrid, gene15886-v1.0-hybrid, gene08726-v1.0-hybrid, gene28903-v1.0-hybrid, gene06692-v1.0-hybrid, gene09848-v1.0-hybrid, gene17290-v1.0-hybrid, gene30129-v1.0-hybrid, gene02186-v1.0-hybrid, gene06747-v1.0-hybrid, gene25829-v1.0-hybrid, gene01078-v1.0-hybrid, gene05213-v1.0-hybrid, gene00245-v1.0-hybrid, gene01201-v1.0-hybrid, gene17392-v1.0-hybrid, gene06158-v1.0-hybrid, gene26505-v1.0-hybrid, gene25963-v1.0-hybrid, gene18286-v1.0-hybrid,
gene25447-v1.0-hybrid, gene17124-v1.0-hybrid, gene05071-v1.0-hybrid, gene01477-v1.0-hybrid, gene04402-v1.0-hybrid, gene28198-v1.0-hybrid, gene25231-v1.0-hybrid, gene11046-v1.0-hybrid, gene02287-v1.0-hybrid, gene26004-v1.0-hybrid, gene10206-v1.0-hybrid, gene02728-v1.0-hybrid, gene27615-v1.0-hybrid, gene07546-v1.0-hybrid, gene11078-v1.0-hybrid, gene18530-v1.0-hybrid, gene21678-v1.0-hybrid, gene08792-v1.0-hybrid, gene17695-v1.0-hybrid, gene21027-v1.0-hybrid, gene05354-v1.0-hybrid, gene01618-v1.0-hybrid, gene29146-v1.0-hybrid, gene01152-v1.0-hybrid, gene32084-v1.0-hybrid,
gene25800-v1.0-hybrid, gene30843-v1.0-hybrid, gene03884-v1.0-hybrid, gene17038-v1.0-hybrid, gene35008-v1.0-hybrid, gene33943-v1.0-hybrid, gene22526-v1.0-hybrid, gene06420-v1.0-hybrid, gene03714-v1.0-hybrid, gene22560-v1.0-hybrid, gene25328-v1.0-hybrid, gene24687-v1.0-hybrid, gene16974-v1.0-hybrid, gene25420-v1.0-hybrid, gene15133-v1.0-hybrid, gene27758-v1.0-hybrid, gene29461-v1.0-hybrid, gene24438-v1.0-hybrid, gene28217-v1.0-hybrid, gene34745-v1.0-hybrid, gene29786-v1.0-hybrid, gene17466-v1.0-hybrid, gene13253-v1.0-hybrid, gene22410-v1.0-hybrid, gene03354-v1.0-hybrid,
gene26879-v1.0-hybrid, gene22992-v1.0-hybrid, gene14170-v1.0-hybrid, gene08627-v1.0-hybrid, gene15544-v1.0-hybrid, gene00130-v1.0-hybrid, gene11574-v1.0-hybrid, gene30896-v1.0-hybrid, gene23116-v1.0-hybrid, gene27045-v1.0-hybrid, gene09672-v1.0-hybrid, gene00427-v1.0-hybrid, gene12829-v1.0-hybrid, gene32333-v1.0-hybrid, gene02277-v1.0-hybrid, gene06533-v1.0-hybrid, gene01144-v1.0-hybrid, gene21095-v1.0-hybrid, gene28218-v1.0-hybrid, gene24150-v1.0-hybrid, gene26173-v1.0-hybrid, gene30610-v1.0-hybrid, gene23304-v1.0-hybrid, gene09800-v1.0-hybrid, gene22571-v1.0-hybrid,
gene09428-v1.0-hybrid, gene10962-v1.0-hybrid, gene05120-v1.0-hybrid, gene24833-v1.0-hybrid, gene23614-v1.0-hybrid, gene26686-v1.0-hybrid, gene26622-v1.0-hybrid, gene12570-v1.0-hybrid, gene11204-v1.0-hybrid, gene28467-v1.0-hybrid, gene03264-v1.0-hybrid, gene28830-v1.0-hybrid, gene32191-v1.0-hybrid, gene27073-v1.0-hybrid, gene21980-v1.0-hybrid, gene25048-v1.0-hybrid, gene21403-v1.0-hybrid, gene00438-v1.0-hybrid, gene24848-v1.0-hybrid, gene05704-v1.0-hybrid, gene28574-v1.0-hybrid, gene17517-v1.0-hybrid, gene23054-v1.0-hybrid, gene14647-v1.0-hybrid, gene28482-v1.0-hybrid,
gene19485-v1.0-hybrid, gene05742-v1.0-hybrid, gene02697-v1.0-hybrid, gene02310-v1.0-hybrid, gene28025-v1.0-hybrid, gene28936-v1.0-hybrid, gene04465-v1.0-hybrid, gene34591-v1.0-hybrid, gene15458-v1.0-hybrid, gene23119-v1.0-hybrid, gene09816-v1.0-hybrid, gene14094-v1.0-hybrid, gene03763-v1.0-hybrid, gene09238-v1.0-hybrid, gene08047-v1.0-hybrid, gene10947-v1.0-hybrid, gene03902-v1.0-hybrid, gene09871-v1.0-hybrid, gene23475-v1.0-hybrid, gene26483-v1.0-hybrid, gene05720-v1.0-hybrid, gene01006-v1.0-hybrid, gene03721-v1.0-hybrid, gene10772-v1.0-hybrid, gene19180-v1.0-hybrid,
gene20514-v1.0-hybrid, gene07944-v1.0-hybrid, gene21199-v1.0-hybrid, gene14157-v1.0-hybrid, gene17743-v1.0-hybrid, gene31922-v1.0-hybrid, gene00913-v1.0-hybrid, gene09392-v1.0-hybrid, gene25506-v1.0-hybrid, gene09371-v1.0-hybrid, gene14379-v1.0-hybrid, gene19261-v1.0-hybrid, gene30408-v1.0-hybrid, gene14926-v1.0-hybrid, gene16573-v1.0-hybrid, gene34531-v1.0-hybrid, gene11234-v1.0-hybrid, gene01580-v1.0-hybrid, gene24640-v1.0-hybrid, gene22125-v1.0-hybrid, gene11419-v1.0-hybrid, gene03737-v1.0-hybrid, gene05833-v1.0-hybrid, gene10067-v1.0-hybrid, gene14862-v1.0-hybrid,
gene12779-v1.0-hybrid, gene26804-v1.0-hybrid, gene18050-v1.0-hybrid, gene16403-v1.0-hybrid, gene00950-v1.0-hybrid, gene20887-v1.0-hybrid, gene23784-v1.0-hybrid, gene27327-v1.0-hybrid, gene16930-v1.0-hybrid, gene17051-v1.0-hybrid, gene20427-v1.0-hybrid, gene11301-v1.0-hybrid, gene07681-v1.0-hybrid, gene20847-v1.0-hybrid, gene12727-v1.0-hybrid, gene26037-v1.0-hybrid, gene05053-v1.0-hybrid, gene13027-v1.0-hybrid, gene22843-v1.0-hybrid, gene05785-v1.0-hybrid, gene13880-v1.0-hybrid, gene25508-v1.0-hybrid, gene08741-v1.0-hybrid, gene26587-v1.0-hybrid, gene12713-v1.0-hybrid,
gene05057-v1.0-hybrid, gene30576-v1.0-hybrid, gene16966-v1.0-hybrid, gene10158-v1.0-hybrid, gene00793-v1.0-hybrid, gene32076-v1.0-hybrid, gene16767-v1.0-hybrid, gene14809-v1.0-hybrid, gene01016-v1.0-hybrid, gene22769-v1.0-hybrid, gene07623-v1.0-hybrid, gene03273-v1.0-hybrid, gene34218-v1.0-hybrid, gene05090-v1.0-hybrid, gene28638-v1.0-hybrid, gene07624-v1.0-hybrid, gene29473-v1.0-hybrid, gene20570-v1.0-hybrid, gene17884-v1.0-hybrid, gene20446-v1.0-hybrid, gene04473-v1.0-hybrid, gene21415-v1.0-hybrid, gene01042-v1.0-hybrid, gene01159-v1.0-hybrid, gene13664-v1.0-hybrid,
gene16943-v1.0-hybrid, gene17452-v1.0-hybrid, gene03439-v1.0-hybrid, gene17186-v1.0-hybrid, gene21855-v1.0-hybrid, gene12714-v1.0-hybrid, gene31631-v1.0-hybrid, gene00828-v1.0-hybrid, gene02679-v1.0-hybrid, gene14798-v1.0-hybrid, gene22993-v1.0-hybrid, gene19827-v1.0-hybrid, gene03941-v1.0-hybrid, gene19083-v1.0-hybrid, gene07589-v1.0-hybrid, gene18086-v1.0-hybrid, gene17003-v1.0-hybrid, gene08057-v1.0-hybrid, gene03337-v1.0-hybrid, gene18779-v1.0-hybrid, gene10506-v1.0-hybrid, gene27149-v1.0-hybrid, gene17433-v1.0-hybrid, gene20449-v1.0-hybrid, gene34804-v1.0-hybrid,
gene19705-v1.0-hybrid, gene23476-v1.0-hybrid, gene15126-v1.0-hybrid, gene14373-v1.0-hybrid, gene15354-v1.0-hybrid, gene01836-v1.0-hybrid, gene09419-v1.0-hybrid, gene20524-v1.0-hybrid, gene00230-v1.0-hybrid, gene11280-v1.0-hybrid, gene24774-v1.0-hybrid, gene13118-v1.0-hybrid, gene30088-v1.0-hybrid, gene26987-v1.0-hybrid, gene17717-v1.0-hybrid, gene27374-v1.0-hybrid, gene06152-v1.0-hybrid, gene21705-v1.0-hybrid, gene27607-v1.0-hybrid, gene29129-v1.0-hybrid, gene01784-v1.0-hybrid, gene32372-v1.0-hybrid, gene02654-v1.0-hybrid, gene08031-v1.0-hybrid, gene19979-v1.0-hybrid,
gene03094-v1.0-hybrid, gene25077-v1.0-hybrid, gene06512-v1.0-hybrid, gene16468-v1.0-hybrid, gene30586-v1.0-hybrid, gene21377-v1.0-hybrid, gene09923-v1.0-hybrid, gene34159-v1.0-hybrid, gene03963-v1.0-hybrid, gene19995-v1.0-hybrid, gene10595-v1.0-hybrid, gene24907-v1.0-hybrid, gene28544-v1.0-hybrid, gene27918-v1.0-hybrid, gene34415-v1.0-hybrid, gene12163-v1.0-hybrid, gene30864-v1.0-hybrid, gene11187-v1.0-hybrid, gene05631-v1.0-hybrid, gene04443-v1.0-hybrid, gene12392-v1.0-hybrid, gene02215-v1.0-hybrid, gene18251-v1.0-hybrid, gene17994-v1.0-hybrid, gene08624-v1.0-hybrid,
gene31576-v1.0-hybrid, gene17698-v1.0-hybrid, gene28619-v1.0-hybrid, gene32238-v1.0-hybrid, gene22952-v1.0-hybrid, gene03815-v1.0-hybrid, gene10127-v1.0-hybrid, gene21305-v1.0-hybrid, gene09362-v1.0-hybrid, gene00749-v1.0-hybrid, gene09629-v1.0-hybrid, gene11178-v1.0-hybrid, gene22392-v1.0-hybrid, gene10770-v1.0-hybrid, gene12788-v1.0-hybrid, gene27019-v1.0-hybrid, gene04791-v1.0-hybrid, gene35150-v1.0-hybrid, gene13948-v1.0-hybrid, gene27571-v1.0-hybrid, gene06829-v1.0-hybrid, gene22351-v1.0-hybrid, gene08237-v1.0-hybrid, gene12373-v1.0-hybrid, gene15451-v1.0-hybrid,
gene24854-v1.0-hybrid, gene32154-v1.0-hybrid, gene01863-v1.0-hybrid, gene00224-v1.0-hybrid, gene07649-v1.0-hybrid, gene13070-v1.0-hybrid, gene00857-v1.0-hybrid, gene29069-v1.0-hybrid, gene19589-v1.0-hybrid, gene05117-v1.0-hybrid, gene23338-v1.0-hybrid, gene34217-v1.0-hybrid, gene30734-v1.0-hybrid, gene15270-v1.0-hybrid, gene31518-v1.0-hybrid, gene15113-v1.0-hybrid, gene28581-v1.0-hybrid, gene01672-v1.0-hybrid, gene23393-v1.0-hybrid, gene29344-v1.0-hybrid, gene15355-v1.0-hybrid, gene18101-v1.0-hybrid, gene32502-v1.0-hybrid, gene18262-v1.0-hybrid, gene25112-v1.0-hybrid,
gene12123-v1.0-hybrid, gene25294-v1.0-hybrid, gene18326-v1.0-hybrid, gene28401-v1.0-hybrid, gene06738-v1.0-hybrid, gene16585-v1.0-hybrid, gene21689-v1.0-hybrid, gene15331-v1.0-hybrid, gene16856-v1.0-hybrid, gene30360-v1.0-hybrid, gene10232-v1.0-hybrid, gene10172-v1.0-hybrid, gene30526-v1.0-hybrid, gene18975-v1.0-hybrid, gene24697-v1.0-hybrid, gene29480-v1.0-hybrid, gene17963-v1.0-hybrid, gene01438-v1.0-hybrid, gene15309-v1.0-hybrid, gene29447-v1.0-hybrid, gene27099-v1.0-hybrid, gene16699-v1.0-hybrid, gene23995-v1.0-hybrid, gene21055-v1.0-hybrid, gene27076-v1.0-hybrid

Regulon: gene08483-v1.0-hybrid targets
